Peroxisome - Brucella microti
KEGG pathway bmr04146
Organism: Brucella microti (Prokaryotes > Bacteria > Alphaproteobacteria > Brucella)
Derived from the reference map by orthology, which does not show that the pathway is active here.
Class: Cellular Processes > Transport and catabolism

Peroxisomes are essential organelles that play a key role in redox signalling and lipid homeostasis. They contribute to many crucial metabolic processes such as fatty acid oxidation, biosynthesis of ether lipids and free radical detoxification. The biogenesis of peroxisomes starts with the early peroxins PEX3, PEX16 and PEX19 and proceeds via several steps. The import of membrane proteins into peroxisomes needs PEX19 for recognition, targeting and insertion via docking at PEX3. Matrix proteins in the cytosol are recognized by peroxisomal targeting signals (PTS) and transported to the docking complex at the peroxisomal membrane. Peroxisomes' deficiencies lead to severe and often fatal inherited peroxisomal disorders (PD). PDs are usually classified in two groups. The first group is disorders of peroxisome biogenesis which include Zellweger syndrome, and the second group is single peroxisomal enzyme deficiencies.

[Genes]
* fadD (BMI_I295): acyl-CoA synthase [K01897; EC 6.2.1.3]
* BMI_I39: MutT/nudix family protein [K03426; EC 3.6.1.22]
* BMI_I1210: isocitrate dehydrogenase [K00031; EC 1.1.1.42]
* mvaB (BMI_I17): 3-hydroxy-3-methylglutarate-CoA lyase [K01640; EC 4.1.3.4]
* katA (BMI_II350): catalase [K03781; EC 1.11.1.6]
* sodC (BMI_II697): superoxide dismutase, Cu-Zn [K04565; EC 1.15.1.1]
* BMI_I565: superoxide dismutase, Fe-Mn family [K04564; EC 1.15.1.1]
